EMBL GEMs Haloplasma contractile SSD 17B: Alternate Carbon Metabolism
Organism: Haloplasma contractile SSD 17B
65 reactions and 54 genes.
The model file names no subsystems; reactions are grouped by the subsystem or pathway that their identifiers have in BiGG, VMH, KEGG or MetaCyc, so a group may be only a fragment of its pathway.

1. 5-dehydro-D-gluconate reductase (5DGLCNR), EC 1.1.1.69
   5-Dehydro-D-gluconate + H+ + NADPH <=> D-Gluconate + NADP+  (cytosol)
   Genes: WP_040462084.1

2. Arbutin 6-phosphate glucohydrolase (AB6PGH), EC 3.2.1.86
   Arbutin 6-phosphate + H2O => D-Glucose 6-phosphate + Hydroquinone  (cytosol)
   Genes: WP_008824409.1

3. Phosphoglucomutase (PGMT), EC 5.4.2.5
   D-Glucose 1-phosphate <=> D-Glucose 6-phosphate  (cytosol)
   Genes: WP_008824725.1

4. Alpha,alpha-trehalose-phosphate synthase (UDP-forming) (TRE6PS), EC 2.4.1.15
   D-Glucose 6-phosphate + UDPglucose => H+ + Alpha,alpha'-Trehalose 6-phosphate + UDP  (cytosol)

5. Trehalose-6-phosphate hydrolase (TRE6PH), EC 3.2.1.93
   H2O + Alpha,alpha'-Trehalose 6-phosphate => D-Glucose 6-phosphate + D-Glucose  (cytosol)
   Genes: WP_008827004.1 or WP_008827109.1 or WP_084415579.1

6. Acetyl-CoA:acetoacetyl-CoA transferase (ACACCT), EC 2.8.3.8
   Acetoacetate + Acetyl-CoA => Acetoacetyl-CoA + Acetate  (cytosol)
   Genes: WP_008825931.1 and WP_008825932.1

7. N-acetylmuramate 6-phosphate hydrolase (ACM6PH), EC 4.2.1.126
   N-acetylmuramate 6-phosphate + H2O => N-Acetyl-D-glucosamine 6-phosphate + D-Lactate  (cytosol)
   Genes: WP_008824385.1

8. N-acetylglucosamine-6-phosphate deacetylase (AGDC), EC 3.5.1.25
   N-Acetyl-D-glucosamine 6-phosphate + H2O => Acetate + D-Glucosamine 6-phosphate  (cytosol)
   Genes: WP_008826218.1

9. Glucosamine-6-phosphate deaminase (G6PDA), EC 3.5.99.6
   D-Glucosamine 6-phosphate + H2O => D-Fructose 6-phosphate + Ammonium  (cytosol)
   Genes: WP_008826217.1

10. D-fructose 6-phosphate phosphatase (F6PP)
   D-Fructose 6-phosphate + H2O => D-Fructose + Phosphate  (cytosol)
   Genes: WP_008826411.1

11. Hexokinase (D-fructose:ATP) (HEX7), EC 2.7.1.4
   ATP + D-Fructose => ADP + D-Fructose 6-phosphate + H+  (cytosol)
   Genes: WP_008826252.1

12. Mannitol-1-phosphate 5-dehydrogenase (M1PD), EC 1.1.1.17
   D-Mannitol 1-phosphate + NAD+ <=> D-Fructose 6-phosphate + H+ + NADH  (cytosol)
   Genes: WP_008825587.1

13. Mannose-6-phosphate isomerase (MAN6PI), EC 5.3.1.8
   D-Mannose 6-phosphate <=> D-Fructose 6-phosphate  (cytosol)
   Genes: WP_008826989.1

14. N-acetylmannosamine 6-phosphate epimerase (AMANAPEr), EC 5.1.3.9
   N-Acetyl-D-mannosamine 6-phosphate <=> N-Acetyl-D-glucosamine 6-phosphate  (cytosol)
   Genes: WP_008826251.1

15. Alcohol dehydrogenase (butanol) (ALCD4), EC 1.1.1, 1.1.1.-
   NAD+ + Butanol <=> Butanal + H+ + NADH  (cytosol)
   Genes: WP_008826256.1

16. N-acetyl-D-mannosamine kinase (AMANK), EC 2.7.1.60
   N-Acetyl-D-mannosamine + ATP => N-Acetyl-D-mannosamine 6-phosphate + ADP + H+  (cytosol)
   Genes: WP_008827019.1

17. L-fucose isomerase (ARABDI), EC 5.3.1.3
   D Arabinose <=> D-Ribulose  (cytosol)
   Genes: WP_008826231.1

18. Arginine deiminase (ARGDr), EC 3.5.3.6
   L-Arginine + H2O => L-Citrulline + Ammonium  (cytosol)
   Genes: WP_008825444.1 or WP_008826502.1

19. 6-phospho-beta-glucosidase (BGLA1)
   H2O + 6pgg c => D-Glucose 6-phosphate + D-Glucose  (cytosol)
   Genes: WP_008824409.1

20. Acetyl-CoA:butyrate-CoA transferase (BUTCT), EC 2.8.3.8
   Acetyl-CoA + Butyrate (n-C4:0) => Acetate + Butanoyl-CoA  (cytosol)
   Genes: WP_008825931.1 and WP_008825932.1

21. 3,5-cyclic-nucleotide phosphodiesterase (CDGUNPD)
   H2O + Cyclic diguanosine monophosphate => H+ + 5-Phosphoguanylyl(3->5)guanosine  (cytosol)
   Genes: WP_008825468.1 or WP_008825553.1 or WP_008827035.1 or WP_008827401.1

22. 2-dehydro-3-deoxygluconokinase (DDGLK), EC 2.7.1.45
   2-Dehydro-3-deoxy-D-gluconate + ATP => 2-Dehydro-3-deoxy-D-gluconate 6-phosphate + ADP + H+  (cytosol)
   Genes: WP_008825653.1

23. Fructose-1-phosphate kinase (FRUK), EC 2.7.1.56
   ATP + D-Fructose 1-phosphate => ADP + D-Fructose 1,6-bisphosphate + H+  (cytosol)
   Genes: WP_008826047.1

24. A-galactosidase (melibiose) (GALS3), EC 3.2.1.22
   H2O + Melibiose => D-Galactose + D-Glucose  (cytosol)
   Genes: WP_008824624.1 or WP_008826889.1 or WP_040461779.1

25. Galactokinase (GALKr), EC 2.7.1.6
   ATP + D-Galactose <=> ADP + Alpha-D-Galactose 1-phosphate + H+  (cytosol)
   Genes: WP_040461693.1

26. UDPglucose--hexose-1-phosphate uridylyltransferase (UGLT), EC 2.7.7.12
   Alpha-D-Galactose 1-phosphate + UDPglucose <=> D-Glucose 1-phosphate + UDPgalactose  (cytosol)

27. UDPglucose 4-epimerase (UDPG4E), EC 5.1.3.2
   UDPglucose <=> UDPgalactose  (cytosol)
   Genes: WP_008825325.1 or WP_008825328.1 or WP_008826892.1

28. Galactitol-1-phosphate dehydrogenase (GLTPD), EC 1.1.1.251, 1.1.1.
   Galactitol 1-phosphate + NAD+ <=> H+ + NADH + D-Tagatose 6-phosphate  (cytosol)

29. Phosphofructokinase (PFK_2), EC 2.7.1.56
   ATP + D-Tagatose 6-phosphate => ADP + H+ + D-Tagatose 1,6-biphosphate  (cytosol)
   Genes: WP_008825610.1

30. Tagatose-bisphosphate aldolase (TGBPA), EC 4.1.2.40
   D-Tagatose 1,6-biphosphate <=> Dihydroxyacetone phosphate + Glyceraldehyde 3-phosphate  (cytosol)

31. Glycerol-3-phosphate dehydrogenase (NADP) (G3PD2), EC 1.1.1.94
   Glycerol 3-phosphate + NADP+ <=> Dihydroxyacetone phosphate + H+ + NADPH  (cytosol)
   Genes: WP_008825790.1

32. Hydroxypyruvate reductase (NADH) (HPYRRx), EC 1.1.1.81
   H+ + Hydroxypyruvate + NADH => (R)-Glycerate + NAD+  (cytosol)
   Genes: WP_008826346.1

33. Acetyl-CoA:hexanoate-CoA transferase (HXCT), EC 2.8.3.8
   Acetyl-CoA + Hexanoate (n-C6:0) => Acetate + Hexanoyl-CoA (n-C6:0CoA)  (cytosol)
   Genes: WP_008825931.1 and WP_008825932.1

34. Ketoinositol reductase (INOSR)
   Myo-Inositol + NADP+ <=> H+ + NADPH + 2-Inosose  (cytosol)

35. B-galactosidase (LACZ), EC 3.2.1.23
   H2O + Lactose => D-Galactose + D-Glucose  (cytosol)
   Genes: WP_008826890.1

36. Lactaldehyde dehydrogenase (LCADi), EC 1.2.1.22
   H2O + L-Lactaldehyde + NAD+ => 2 H+ + L-Lactate + NADH  (cytosol)
   Genes: WP_008826256.1

37. Lacaldehyde reductase (S-propane-1,2-diol forming) (LCARS), EC 1.1.1.77
   H+ + L-Lactaldehyde + NADH <=> (S)-Propane-1,2-diol + NAD+  (cytosol)
   Genes: WP_008826625.1

38. Maltodextrin glucosidase (maltoheptaose) (MLTG5), EC 3.2.1.20
   H2O + Maltoheptaose => D-Glucose + Maltohexaose  (cytosol)
   Genes: WP_008824624.1 or WP_008827109.1 or WP_040461779.1

39. Maltodextrin glucosidase (maltohexaose) (MLTG4), EC 3.2.1.20
   H2O + Maltohexaose => D-Glucose + Maltopentaose  (cytosol)
   Genes: WP_008824624.1 or WP_008827109.1 or WP_040461779.1

40. Maltodextrin glucosidase (maltopentaose) (MLTG3), EC 3.2.1.74
   H2O + Maltopentaose => D-Glucose + Maltotetraose  (cytosol)
   Genes: WP_008824624.1 or WP_008827109.1 or WP_040461779.1

41. Maltodextrin glucosidase (maltotetraose) (MLTG2)
   H2O + Maltotetraose => D-Glucose + Maltotriose  (cytosol)
   Genes: WP_008824624.1 or WP_008827109.1 or WP_040461779.1

42. Maltodextrin glucosidase (maltotriose) (MLTG1), EC 3.2.1.20
   H2O + Maltotriose => D-Glucose + Maltose  (cytosol)
   Genes: WP_008824624.1 or WP_008827109.1 or WP_040461779.1

43. Maltose trehalose isomerase (MTI), EC 5.4.99.16
   Trehalose <=> Maltose  (cytosol)

44. 2-Oxobutanoate formate lyase (OBTFL), EC 2.3.1.54
   2-Oxobutanoate + CoA => Formate + Propanoyl-CoA  (cytosol)
   Genes: WP_008824850.1 and WP_008824852.1

45. Pyruvate synthase (POR3b)
   2-Oxobutanoate + CoA + Ferredoxin (oxidized form 4:2) <=> CO2 + H+ + Propanoyl-CoA + Ferredoxin (reduced form 4:2)  (cytosol)
   Genes: WP_008825479.1 and WP_008825480.1 and WP_008825481.1 and WP_040462173.1

46. 3-methyl-2-oxobutanoate dehydrogenase (ferredoxin) (VOR2b)
   3-Methyl-2-oxobutanoate + CoA + Ferredoxin (oxidized form 4:2) <=> CO2 + H+ + Isobutyryl-CoA + Ferredoxin (reduced form 4:2)  (cytosol)
   Genes: WP_008825479.1 and WP_008825480.1 and WP_008825481.1 and WP_040462173.1

47. 3-methyl-2-oxopentanoate dehydrogenase (ferredoxin) (VOR3b)
   (S)-3-Methyl-2-oxopentanoate + CoA + Ferredoxin (oxidized form 4:2) <=> CO2 + H+ + 2-Methylbutanoyl-CoA + Ferredoxin (reduced form 4:2)  (cytosol)
   Genes: WP_008825479.1 and WP_008825480.1 and WP_008825481.1 and WP_040462173.1

48. Phosphate acetyltransferase (PTA2), EC 2.3.1.8
   Phosphate + Propanoyl-CoA => CoA + Propanoyl phosphate  (cytosol)
   Genes: WP_008824941.1

49. Propionate kinase (PPAKr), EC 2.7.2.15
   ADP + Propanoyl phosphate <=> ATP + Propionate (n-C3:0)  (cytosol)
   Genes: WP_008825604.1

50. Acetate-CoA ligase (ADP-forming) (ACCOAL), EC 6.2.1.13
   ATP + CoA + Propionate (n-C3:0) => ADP + Phosphate + Propanoyl-CoA  (cytosol)

51. Phosphoglycolate phosphatase (PGLYCP), EC 3.1.3.18
   2-Phosphoglycolate + H2O => Glycolate + Phosphate  (cytosol)
   Genes: WP_008825633.1 or WP_008827021.1

52. Phosphomannomutase (PMANM), EC 5.4.2.8
   D-Mannose 1-phosphate <=> D-Mannose 6-phosphate  (cytosol)
   Genes: WP_008826992.1

53. Mannose 6-phosphate phosphatase (MN6PP)
   H2O + D-Mannose 6-phosphate => D-Mannose + Phosphate  (cytosol)
   Genes: WP_008826411.1 or WP_008826525.1

54. Hexokinase (D-mannose:ATP) (HEX4), EC 2.7.1.7
   ATP + D-Mannose => ADP + H+ + D-Mannose 6-phosphate  (cytosol)

55. Phosphopentomutase (PPM), EC 5.4.2, 5.4.2.2, 5.4.2.7
   Alpha-D-Ribose 1-phosphate <=> Alpha-D-Ribose 5-phosphate  (cytosol)
   Genes: WP_008826133.1

56. Ribose 5-phosphate phosphatase (R5PP)
   H2O + Alpha-D-Ribose 5-phosphate => Phosphate + D-Ribose  (cytosol)
   Genes: WP_008826411.1

57. Ribokinase (RBK), EC 2.7.1.15
   ATP + D-Ribose => ADP + H+ + Alpha-D-Ribose 5-phosphate  (cytosol)

58. Phosphopentomutase 2 (deoxyribose) (PPM2), EC 5.4.2.7
   2-Deoxy-D-ribose 1-phosphate <=> 2-Deoxy-D-ribose 5-phosphate  (cytosol)
   Genes: WP_008826133.1

59. Deoxyribose-phosphate aldolase (DRPA), EC 4.1.2.4
   2-Deoxy-D-ribose 5-phosphate => Acetaldehyde + Glyceraldehyde 3-phosphate  (cytosol)
   Genes: WP_008826329.1

60. Acetaldehyde:ferredoxin oxidoreductase (ACAFDOR)
   Acetaldehyde + H2O + Ferredoxin (oxidized form 4:2) => Acetate + 3 H+ + Ferredoxin (reduced form 4:2)  (cytosol)

61. Sucrose hydrolyzing enzyme (SUCR), EC 3.2.1.48
   H2O + Sucrose => D-Fructose + D-Glucose  (cytosol)
   Genes: WP_008827109.1

62. Xylose isomerase (XYLI1), EC 5.3.1.5
   D-Xylose <=> D-Xylulose  (cytosol)

63. Xylulokinase (XYLK), EC 2.7.1.17
   ATP + D-Xylulose => ADP + H+ + D-Xylulose 5-phosphate  (cytosol)

64. Glycerol-3-phosphatase (G3PT), EC 3.1.3.21
   Glycerol 3-phosphate + H2O => Glycerol + Phosphate  (cytosol)
   Genes: WP_008826411.1

65. Glycerol kinase (GLYK), EC 2.7.1.30
   ATP + Glycerol => ADP + Glycerol 3-phosphate + H+  (cytosol)
   Genes: WP_008825428.1

Genes: WP_040462084.1, WP_008824409.1, WP_008825931.1, WP_008825932.1, WP_008824385.1, WP_008826218.1, WP_008826256.1, WP_008826251.1, WP_008827019.1, WP_008826231.1, WP_008825444.1, WP_008826502.1, WP_008825468.1, WP_008825553.1, WP_008827035.1, WP_008827401.1, WP_008825653.1, WP_008826329.1, WP_008826411.1, WP_008826047.1, WP_008825790.1, WP_008826217.1, WP_040461693.1, WP_008824624.1, WP_008826889.1, WP_040461779.1, WP_008825428.1, WP_008826252.1, WP_008826346.1, WP_008826890.1, WP_008826625.1, WP_008825587.1, WP_008826989.1, WP_008827109.1, WP_008826525.1, WP_008824850.1, WP_008824852.1, WP_008825610.1, WP_008825633.1, WP_008827021.1, WP_008824725.1, WP_008826992.1, WP_008825479.1, WP_008825480.1, WP_008825481.1, WP_040462173.1, WP_008825604.1, WP_008826133.1, WP_008824941.1, WP_008827004.1, WP_084415579.1, WP_008825325.1, WP_008825328.1, WP_008826892.1